Photosynthesis > photophosphorylation > chlororespiration > NADH dehydrogenase-like (NDH) complex > electron donor-binding subcomplex E > component NdhT
Miscanthus sinensis, MapMan bin assignment (PLAZA 5.0)

Identifier: 1.1.8.1.5.2
Parent bin: Photosynthesis > photophosphorylation > chlororespiration > NADH dehydrogenase-like (NDH) complex > electron donor-binding subcomplex E

Genes assigned to this bin (2):
- Misin10G082500
- MisinT194800
